Pathway: Steroid hormone biosynthesis - Falco peregrinus (peregrine falcon)
KEGG pathway fpg00140
Organism: Falco peregrinus (peregrine falcon) (Eukaryotes > Animals > Birds > Falconiformes)
Projected from a reference pathway through KEGG orthologs, so not all of it need apply to this organism.
Class: Metabolism > Lipid metabolism

Steroid hormone biosynthesis, cholesterol => pregnenolone => progesterone (module M00107, complete in this genome):
(1) Cholesterol => 20alpha-Hydroxycholesterol. Cholesterol + Oxygen + 2 H+ + 2 Reduced adrenal ferredoxin <=> 20alpha-Hydroxycholesterol + H2O + 2 Oxidized adrenal ferredoxin (R01454, EC 1.14.15.6). Catalysed by cholesterol monooxygenase (side-chain-cleaving): 101916429.
(2) 20alpha-Hydroxycholesterol => 20alpha,22beta-Dihydroxycholesterol. 20alpha-Hydroxycholesterol + Oxygen + 2 Reduced adrenal ferredoxin + 2 H+ <=> 20alpha,22beta-Dihydroxycholesterol + H2O + 2 Oxidized adrenal ferredoxin (R04854, EC 1.14.15.6). Catalysed by cholesterol monooxygenase (side-chain-cleaving): 101916429.
(3) From the substrate of step 1: Cholesterol => 22(R)-Hydroxycholesterol. Cholesterol + Oxygen + 2 Reduced adrenal ferredoxin + 2 H+ <=> 22(R)-Hydroxycholesterol + H2O + 2 Oxidized adrenal ferredoxin (R02723, EC 1.14.15.6). Catalysed by cholesterol monooxygenase (side-chain-cleaving): 101916429.
(4) 22(R)-Hydroxycholesterol => 20alpha,22beta-Dihydroxycholesterol. 22(R)-Hydroxycholesterol + Oxygen + 2 Reduced adrenal ferredoxin + 2 H+ <=> 20alpha,22beta-Dihydroxycholesterol + H2O + 2 Oxidized adrenal ferredoxin (R04855, EC 1.14.15.6). Catalysed by cholesterol monooxygenase (side-chain-cleaving): 101916429.
(5) 20alpha,22beta-Dihydroxycholesterol => Pregnenolone. 20alpha,22beta-Dihydroxycholesterol + Oxygen + 2 Reduced adrenal ferredoxin + 2 H+ <=> 4-Methylpentanal + Pregnenolone + 2 H2O + 2 Oxidized adrenal ferredoxin (R03933, EC 1.14.15.6). Catalysed by cholesterol monooxygenase (side-chain-cleaving): 101916429.
(6) Pregnenolone <=> Progesterone. Pregnenolone + NAD+ <=> Progesterone + NADH + H+ (R02216, EC 1.1.1.145, 5.3.3.1). Catalysed by 3beta-hydroxy-Delta5-steroid dehydrogenase / steroid Delta-isomerase: HSD3B1 (101921564).

C19-Steroid hormone biosynthesis, pregnenolone => testosterone => dihydrotestosterone (module M00976, complete in this genome):
(1) Pregnenolone => 17alpha-Hydroxypregnenolone. Pregnenolone + [Reduced NADPH---hemoprotein reductase] + Oxygen <=> 17alpha-Hydroxypregnenolone + [Oxidized NADPH---hemoprotein reductase] + H2O (R03783, EC 1.14.14.19). Catalysed by steroid 17alpha-monooxygenase / 17alpha-hydroxyprogesterone deacetylase: 101910363.
(2) 17alpha-Hydroxypregnenolone => Dehydroepiandrosterone. 17alpha-Hydroxypregnenolone + [Reduced NADPH---hemoprotein reductase] + Oxygen <=> Dehydroepiandrosterone + Acetate + [Oxidized NADPH---hemoprotein reductase] + H2O (R08517, EC 1.14.14.32). Catalysed by steroid 17alpha-monooxygenase / 17alpha-hydroxyprogesterone deacetylase: 101910363.
(3) Dehydroepiandrosterone => Androstenedione. Dehydroepiandrosterone + NAD+ <=> Androstenedione + NADH + H+ (R01837, EC 1.1.1.145, 5.3.3.1). Catalysed by 3beta-hydroxy-Delta5-steroid dehydrogenase / steroid Delta-isomerase: HSD3B1.
(4) Androstenedione <=> Testosterone. Testosterone + NAD+ <=> Androstenedione + NADH + H+ (R01836, EC 1.1.1.239). Catalysed by 17beta-estradiol 17-dehydrogenase / 3alpha(17beta)-hydroxysteroid dehydrogenase (NAD+): HSD17B2 (101915382). Alternatively: Testosterone + NADP+ <=> Androstenedione + NADPH + H+ (R01838, EC 1.1.1.64). Catalysed by testosterone 17beta-dehydrogenase (NADP+): HSD17B3 (101920192).
(5) Testosterone => Dihydrotestosterone. Dihydrotestosterone + NADP+ <=> Testosterone + NADPH + H+ (R02497, EC 1.3.1.22). Catalysed by 3-oxo-5-alpha-steroid 4-dehydrogenase 1: SRD5A1 (101911819); 3-oxo-5-alpha-steroid 4-dehydrogenase 2: SRD5A2 (101919492); 3-oxo-5-alpha-steroid 4-dehydrogenase 3 / polyprenol reductase: SRD5A3 (101920408).

C21-Steroid hormone biosynthesis, progesterone => cortisol/cortisone (module M00109, partly present):
(1) Progesterone => 17alpha-Hydroxyprogesterone. Progesterone + [Reduced NADPH---hemoprotein reductase] + Oxygen <=> 17alpha-Hydroxyprogesterone + [Oxidized NADPH---hemoprotein reductase] + H2O (R02211, EC 1.14.14.19). Catalysed by steroid 17alpha-monooxygenase / 17alpha-hydroxyprogesterone deacetylase: 101910363.
(2) 17alpha-Hydroxyprogesterone => 11-Deoxycortisol. Reaction R03326. No gene is listed for this step.
(3) 11-Deoxycortisol => Cortisol. 11-Deoxycortisol + 2 Reduced ferredoxin + Oxygen + 2 H+ <=> Cortisol + 2 Oxidized ferredoxin + H2O (R02843, EC 1.14.15.4). Catalysed by steroid 11beta-monooxygenase: 101918505.
(4) Cortisol => Cortisone. Cortisol + NAD+ <=> Cortisone + NADH + H+ (R02834, EC 1.1.1.-). Catalysed by corticosteroid 11-beta-dehydrogenase isozyme 2: HSD11B2 (101912301). Alternatively: Cortisol + NADP+ <=> Cortisone + NADPH + H+ (R02836, EC 1.1.1.146). Catalysed by corticosteroid 11-beta-dehydrogenase isozyme 1: 101918372, HSD11B1L (101922906), 101924921.

C19-Steroid hormone biosynthesis (androgen backdoor pathway), pregnenolone => androsterone => dihydrotestosterone (module M00977, partly present):
(1) Pregnenolone => 17alpha-Hydroxypregnenolone. Reaction R03783 (101910363), as in step 1 of module M00976.
(2) 17alpha-Hydroxypregnenolone <=> 17alpha-Hydroxyprogesterone. 17alpha-Hydroxypregnenolone + NAD+ <=> 17alpha-Hydroxyprogesterone + NADH + H+ (R03327, EC 1.1.1.145, 5.3.3.1). Catalysed by 3beta-hydroxy-Delta5-steroid dehydrogenase / steroid Delta-isomerase: HSD3B1.
(3) 17alpha-Hydroxyprogesterone => 5alpha-Pregnan-17alpha-ol-3,20-dione. 5alpha-Pregnan-17alpha-ol-3,20-dione + NADP+ <=> 17alpha-Hydroxyprogesterone + NADPH + H+ (R13215, EC 1.3.1.22). Catalysed by 3-oxo-5-alpha-steroid 4-dehydrogenase 1: SRD5A1.
(4) 5alpha-Pregnan-17alpha-ol-3,20-dione => 5alpha-Pregnane-3alpha,17alpha-diol-20-one. Reaction R13216 or R13217. No gene is listed for this step.
(5) 5alpha-Pregnane-3alpha,17alpha-diol-20-one => Androsterone. 5alpha-Pregnane-3alpha,17alpha-diol-20-one + [Reduced NADPH---hemoprotein reductase] + Oxygen <=> Androsterone + Acetate + [Oxidized NADPH---hemoprotein reductase] + H2O (R13218, EC 1.14.14.32). Catalysed by steroid 17alpha-monooxygenase / 17alpha-hydroxyprogesterone deacetylase: 101910363.
(6) Androsterone => Androstan-3alpha,17beta-diol. Androsterone + NADPH + H+ <=> Androstan-3alpha,17beta-diol + NADP+ (R13219, EC 1.1.1.64). Catalysed by testosterone 17beta-dehydrogenase (NADP+): HSD17B3.
(7) Androstan-3alpha,17beta-diol => Dihydrotestosterone. Reaction R04330 or R08963. No gene is listed for this step.

Further reactions:
  11-Deoxycorticosterone => Corticosterone. 11-Deoxycorticosterone + 2 Reduced ferredoxin + Oxygen + 2 H+ <=> Corticosterone + 2 Oxidized ferredoxin + H2O (R03851, EC 1.14.15.4). Catalysed by steroid 11beta-monooxygenase: 101918505.
  21-Hydroxypregnenolone => 11-Deoxycorticosterone. 21-Hydroxypregnenolone + NAD+ <=> 11-Deoxycorticosterone + NADH + H+ (R04163, EC 1.1.1.145, 5.3.3.1). Catalysed by 3beta-hydroxy-Delta5-steroid dehydrogenase / steroid Delta-isomerase: HSD3B1.
  11-Deoxycorticosterone => 5alpha-Dihydrodeoxycorticosterone. 11-Deoxycorticosterone + NADPH + H+ <=> 5alpha-Dihydrodeoxycorticosterone + NADP+ (R08954, EC 1.3.1.22). Catalysed by 3-oxo-5-alpha-steroid 4-dehydrogenase 1: SRD5A1; 3-oxo-5-alpha-steroid 4-dehydrogenase 2: SRD5A2; 3-oxo-5-alpha-steroid 4-dehydrogenase 3 / polyprenol reductase: SRD5A3.
  Pregnenolone => 3beta-Hydroxypregn-5-en-20-one sulfate. Pregnenolone + Sulfate <=> 3beta-Hydroxypregn-5-en-20-one sulfate + H2O (R08942, EC 3.1.6.2). Catalysed by steryl-sulfatase: STS (101915634).
  Pregnenolone => 7alpha-Hydroxypregnenolone. Pregnenolone + NADPH + H+ + Oxygen <=> 7alpha-Hydroxypregnenolone + NADP+ + H2O (R08943, EC 1.14.14.29). Catalysed by 25/26-hydroxycholesterol 7alpha-hydroxylase: 101918669.
  17alpha,21-Dihydroxypregnenolone => 11-Deoxycortisol. 11-Deoxycortisol + H+ + NADH <=> 17alpha,21-Dihydroxypregnenolone + NAD+ (R04849, EC 1.1.1.145, 5.3.3.1). Catalysed by 3beta-hydroxy-Delta5-steroid dehydrogenase / steroid Delta-isomerase: HSD3B1.
  17alpha,21-Dihydroxypregnenolone => 11beta,17alpha,21-Trihydroxypregnenolone. 17alpha,21-Dihydroxypregnenolone + 2 Reduced ferredoxin + Oxygen + 2 H+ <=> 11beta,17alpha,21-Trihydroxypregnenolone + 2 Oxidized ferredoxin + H2O (R04850, EC 1.14.15.4). Catalysed by steroid 11beta-monooxygenase: 101918505.
  11beta,17alpha,21-Trihydroxypregnenolone => Cortisol. Cortisol + H+ + NADH <=> 11beta,17alpha,21-Trihydroxypregnenolone + NAD+ (R02840, EC 1.1.1.145, 5.3.3.1). Catalysed by 3beta-hydroxy-Delta5-steroid dehydrogenase / steroid Delta-isomerase: HSD3B1.
  Cortisol => Dihydrocortisol. Dihydrocortisol + NADP+ <=> Cortisol + NADPH + H+ (R02841, EC 1.3.1.3). Catalysed by 3-oxo-5-beta-steroid 4-dehydrogenase: AKR1D1 (101910289).
  11beta-Hydroxyandrost-4-ene-3,17-dione => Adrenosterone. 11beta-Hydroxyandrost-4-ene-3,17-dione + NADP+ <=> Adrenosterone + NADPH + H+ (R04758, EC 1.1.1.146). Catalysed by corticosteroid 11-beta-dehydrogenase isozyme 1: 101918372, HSD11B1L, 101924921.
  17alpha-Hydroxyprogesterone => 21-Deoxycortisol. 17alpha-Hydroxyprogesterone + 2 Reduced ferredoxin + Oxygen + 2 H+ <=> 21-Deoxycortisol + 2 Oxidized ferredoxin + H2O (R03329, EC 1.14.15.4). Catalysed by steroid 11beta-monooxygenase: 101918505.
  21-Deoxycortisol => 11beta-Hydroxyandrost-4-ene-3,17-dione. 21-Deoxycortisol + [Reduced NADPH---hemoprotein reductase] + Oxygen <=> 11beta-Hydroxyandrost-4-ene-3,17-dione + Acetate + [Oxidized NADPH---hemoprotein reductase] + H2O (R13460, EC 1.14.14.32). Catalysed by steroid 17alpha-monooxygenase / 17alpha-hydroxyprogesterone deacetylase: 101910363.
  17alpha-Hydroxyprogesterone => Androstenedione. 17alpha-Hydroxyprogesterone + [Reduced NADPH---hemoprotein reductase] + Oxygen <=> Androstenedione + Acetate + [Oxidized NADPH---hemoprotein reductase] + H2O (R08518, EC 1.14.14.32). Catalysed by steroid 17alpha-monooxygenase / 17alpha-hydroxyprogesterone deacetylase: 101910363.
  Androstenedione => 5beta-Androstane-3,17-dione. 5beta-Androstane-3,17-dione + NADP+ <=> H+ + NADPH + Androstenedione (R01835, EC 1.3.1.3). Catalysed by 3-oxo-5-beta-steroid 4-dehydrogenase: AKR1D1.
  Androstenedione => 11beta-Hydroxyandrost-4-ene-3,17-dione. 2 Reduced adrenal ferredoxin + Androstenedione + Oxygen + 2 H+ <=> 11beta-Hydroxyandrost-4-ene-3,17-dione + 2 Oxidized adrenal ferredoxin + H2O (R02725, EC 1.14.15.4). Catalysed by steroid 11beta-monooxygenase: 101918505.
  Androstenedione => 5alpha-Androstane-3,17-dione. 5alpha-Androstane-3,17-dione + NADP+ <=> Androstenedione + NADPH + H+ (R10242, EC 1.3.1.22). Catalysed by 3-oxo-5-alpha-steroid 4-dehydrogenase 1: SRD5A1; 3-oxo-5-alpha-steroid 4-dehydrogenase 2: SRD5A2; 3-oxo-5-alpha-steroid 4-dehydrogenase 3 / polyprenol reductase: SRD5A3.
  Cholesterol => Cholesterol sulfate. Cholesterol + Sulfate <=> Cholesterol sulfate + H2O (R08941, EC 3.1.6.2). Catalysed by steryl-sulfatase: STS.
  20alpha-Hydroxycholesterol => 17alpha,20alpha-Dihydroxycholesterol. 20alpha-Hydroxycholesterol + [Reduced NADPH---hemoprotein reductase] + Oxygen <=> 17alpha,20alpha-Dihydroxycholesterol + [Oxidized NADPH---hemoprotein reductase] + H2O (R04853, EC 1.14.14.19). Catalysed by steroid 17alpha-monooxygenase / 17alpha-hydroxyprogesterone deacetylase: 101910363.
  17alpha,20alpha-Dihydroxycholesterol => 4-Methylpentanal + 17alpha-Hydroxypregnenolone. 17alpha,20alpha-Dihydroxycholesterol + 2 Oxygen + 4 H+ + 4 Reduced adrenal ferredoxin <=> 17alpha-Hydroxypregnenolone + 4-Methylpentanal + 3 H2O + 4 Oxidized adrenal ferredoxin (R04676, EC 1.14.15.6). Catalysed by cholesterol monooxygenase (side-chain-cleaving): 101916429.
  Progesterone => 5alpha-Pregnane-3,20-dione. 5alpha-Pregnane-3,20-dione + NADP+ <=> Progesterone + NADPH + H+ (R02208, EC 1.3.1.22). Catalysed by 3-oxo-5-alpha-steroid 4-dehydrogenase 1: SRD5A1; 3-oxo-5-alpha-steroid 4-dehydrogenase 2: SRD5A2; 3-oxo-5-alpha-steroid 4-dehydrogenase 3 / polyprenol reductase: SRD5A3.
  Allopregnanolone => 5alpha-Pregnane-3alpha,17alpha-diol-20-one. Allopregnanolone + [Reduced NADPH---hemoprotein reductase] + Oxygen <=> 5alpha-Pregnane-3alpha,17alpha-diol-20-one + [Oxidized NADPH---hemoprotein reductase] + H2O (R13213, EC 1.14.14.19). Catalysed by steroid 17alpha-monooxygenase / 17alpha-hydroxyprogesterone deacetylase: 101910363.
  5alpha-Pregnane-3,20-dione => 5alpha-Pregnan-17alpha-ol-3,20-dione. 5alpha-Pregnane-3,20-dione + [Reduced NADPH---hemoprotein reductase] + Oxygen <=> 5alpha-Pregnan-17alpha-ol-3,20-dione + [Oxidized NADPH---hemoprotein reductase] + H2O (R13212, EC 1.14.14.19). Catalysed by steroid 17alpha-monooxygenase / 17alpha-hydroxyprogesterone deacetylase: 101910363.
  Progesterone <=> 5beta-Pregnane-3,20-dione. 5beta-Pregnane-3,20-dione + Acceptor <=> Progesterone + Reduced acceptor (R02215, EC 1.3.99.6). Catalysed by 3-oxo-5-beta-steroid 4-dehydrogenase: AKR1D1.
  Progesterone => 11beta-Hydroxyprogesterone. Progesterone + 2 Reduced ferredoxin + Oxygen + 2 H+ <=> 11beta-Hydroxyprogesterone + 2 Oxidized ferredoxin + H2O (R02218, EC 1.14.15.4). Catalysed by steroid 11beta-monooxygenase: 101918505.
  Corticosterone => 11-Dehydrocorticosterone. Corticosterone + NAD+ <=> 11-Dehydrocorticosterone + NADH + H+ (R03847, EC 1.1.1.-). Catalysed by corticosteroid 11-beta-dehydrogenase isozyme 2: HSD11B2.
  Corticosterone => 11-Dehydrocorticosterone. Corticosterone + NADP+ <=> 11-Dehydrocorticosterone + NADPH + H+ (R03848, EC 1.1.1.146). Catalysed by corticosteroid 11-beta-dehydrogenase isozyme 1: 101918372, HSD11B1L, 101924921.
  11beta-Hydroxyprogesterone => 21-Deoxycortisol. 21-Deoxycortisol + [Oxidized NADPH---hemoprotein reductase] + H2O <=> 11beta-Hydroxyprogesterone + [Reduced NADPH---hemoprotein reductase] + Oxygen (R04852, EC 1.14.14.19). Catalysed by steroid 17alpha-monooxygenase / 17alpha-hydroxyprogesterone deacetylase: 101910363.
  Progesterone => 5beta-Pregnane-3,20-dione. Progesterone + NADPH + H+ <=> 5beta-Pregnane-3,20-dione + NADP+ (R02219, EC 1.3.1.3). Catalysed by 3-oxo-5-beta-steroid 4-dehydrogenase: AKR1D1.
  Dehydroepiandrosterone sulfate => Dehydroepiandrosterone. Dehydroepiandrosterone sulfate + H2O <=> Dehydroepiandrosterone + Sulfate (R03404, EC 3.1.6.2). Catalysed by steryl-sulfatase: STS.
  Androstenediol => Testosterone. Testosterone + H+ + NADH <=> Androstenediol + NAD+ (R02499, EC 1.1.1.145, 5.3.3.1). Catalysed by 3beta-hydroxy-Delta5-steroid dehydrogenase / steroid Delta-isomerase: HSD3B1.
  Testosterone => 5beta-Dihydrotestosterone. 5beta-Dihydrotestosterone + NADP+ <=> Testosterone + NADPH + H+ (R02498, EC 1.3.1.3). Catalysed by 3-oxo-5-beta-steroid 4-dehydrogenase: AKR1D1.
  Dehydroepiandrosterone <=> 16alpha-Hydroxydehydroepiandrosterone. Dehydroepiandrosterone + H+ + Oxygen + NADPH <=> 16alpha-Hydroxydehydroepiandrosterone + NADP+ + H2O (R03408, EC 1.14.14.1). Catalysed by cytochrome P450 family 2 subfamily C: 101913238.
  16alpha-Hydroxydehydroepiandrosterone => 16alpha-Hydroxyandrost-4-ene-3,17-dione. 16alpha-Hydroxyandrost-4-ene-3,17-dione + H+ + NADH <=> 16alpha-Hydroxydehydroepiandrosterone + NAD+ (R04678, EC 1.1.1.145, 5.3.3.1). Catalysed by 3beta-hydroxy-Delta5-steroid dehydrogenase / steroid Delta-isomerase: HSD3B1.
  Dehydroepiandrosterone => 7alpha-Hydroxydehydroepiandrosterone. Dehydroepiandrosterone + Oxygen + [Reduced NADPH---hemoprotein reductase] <=> 7alpha-Hydroxydehydroepiandrosterone + [Oxidized NADPH---hemoprotein reductase] + H2O (R08961, EC 1.14.14.23). Catalysed by cholesterol 7alpha-monooxygenase: 101912511.
  Aldosterone => 11beta,21-Dihydroxy-3,20-oxo-5beta-pregnan-18-al. 11beta,21-Dihydroxy-3,20-oxo-5beta-pregnan-18-al + NADP+ <=> Aldosterone + NADPH + H+ (R03713, EC 1.3.1.3). Catalysed by 3-oxo-5-beta-steroid 4-dehydrogenase: AKR1D1.
  Cortisone => 17alpha,21-Dihydroxy-5beta-pregnane-3,11,20-trione. 17alpha,21-Dihydroxy-5beta-pregnane-3,11,20-trione + NADP+ <=> Cortisone + NADPH + H+ (R02893, EC 1.3.1.3). Catalysed by 3-oxo-5-beta-steroid 4-dehydrogenase: AKR1D1.
  Tetrahydrocorticosterone => 3alpha,21-Dihydroxy-5beta-pregnane-11,20-dione. Tetrahydrocorticosterone + NADP+ <=> 3alpha,21-Dihydroxy-5beta-pregnane-11,20-dione + NADPH + H+ (R04840, EC 1.1.1.146). Catalysed by corticosteroid 11-beta-dehydrogenase isozyme 1: 101918372, HSD11B1L, 101924921.

Modules complete in this genome:
  Steroid hormone biosynthesis, cholesterol => pregnenolone => progesterone (M00107)
  C19/C18-Steroid hormone biosynthesis, pregnenolone => androstenedione => estrone (M00110)
  C19-Steroid hormone biosynthesis, pregnenolone => testosterone => dihydrotestosterone (M00976)
